# Inositol phosphate metabolism - Nocardioides okcheonensis
KEGG pathway noq00562
Organism: Nocardioides okcheonensis (Prokaryotes > Bacteria > Actinomycetota > Nocardioides)
Derived from the reference map by orthology, which does not show that the pathway is active here.
Class: Metabolism > Carbohydrate metabolism

## Reactions
1D-myo-Inositol 3-phosphate => myo-Inositol. 1D-myo-Inositol 3-phosphate + H2O <=> myo-Inositol + Orthophosphate (R01187, EC 3.1.3.25). Catalysed by myo-inositol-1(or 4)-monophosphatase: LN652_01425.
Inositol 1-phosphate => myo-Inositol. Inositol 1-phosphate + H2O <=> myo-Inositol + Orthophosphate (R01185, EC 3.1.3.25). Catalysed by myo-inositol-1(or 4)-monophosphatase: LN652_01425.
3-Oxopropanoate => Acetyl-CoA. 3-Oxopropanoate + CoA + NAD+ <=> Acetyl-CoA + CO2 + NADH + H+ (R00705, EC 1.2.1.18, 1.2.1.27). Catalysed by malonate-semialdehyde dehydrogenase (acetylating) / methylmalonate-semialdehyde dehydrogenase: LN652_15505.
3-Oxopropanoate => Acetyl-CoA. 3-Oxopropanoate + CoA + NADP+ <=> Acetyl-CoA + CO2 + NADPH + H+ (R00706, EC 1.2.1.18). Catalysed by malonate-semialdehyde dehydrogenase (acetylating) / methylmalonate-semialdehyde dehydrogenase: LN652_15505.
Glycerone phosphate => D-Glyceraldehyde 3-phosphate. D-Glyceraldehyde 3-phosphate <=> Glycerone phosphate (R01015, EC 5.3.1.1). Catalysed by triosephosphate isomerase (TIM): tpiA (LN652_04045).
1D-myo-Inositol 3-phosphate => 1-Phosphatidyl-1D-myo-inositol 3-phosphate. 1D-myo-Inositol 3-phosphate + CDP-diacylglycerol <=> 1-Phosphatidyl-1D-myo-inositol 3-phosphate + CMP (R13328, EC 2.7.8.-). Catalysed by phosphatidylinositol phosphate synthase: LN652_04600.
myo-Inositol 4-phosphate => myo-Inositol. myo-Inositol 4-phosphate + H2O <=> myo-Inositol + Orthophosphate (R01186, EC 3.1.3.25). Catalysed by myo-inositol-1(or 4)-monophosphatase: LN652_01425.
D-Glucose 6-phosphate <=> 1D-myo-Inositol 3-phosphate (R07324, EC 5.5.1.4). Catalysed by myo-inositol-1-phosphate synthase: LN652_13030.
